Cellular respiration > tricarboxylic acid cycle > succinate dehydrogenase complex > components
Sequoiadendron giganteum, MapMan bin assignment (PLAZA 5.0)

Identifier: 2.3.6.1
Parent bin: Cellular respiration > tricarboxylic acid cycle > succinate dehydrogenase complex
Child terms with annotated genes: Cellular respiration > tricarboxylic acid cycle > succinate dehydrogenase complex > components > flavoprotein component SDH1 (2); Cellular respiration > tricarboxylic acid cycle > succinate dehydrogenase complex > components > iron-sulphur component SDH2 (1); Cellular respiration > tricarboxylic acid cycle > succinate dehydrogenase complex > components > membrane-anchor component SDH3 (1); Cellular respiration > tricarboxylic acid cycle > succinate dehydrogenase complex > components > component SDH5 (2); Cellular respiration > tricarboxylic acid cycle > succinate dehydrogenase complex > components > component SDH6 (1); Cellular respiration > tricarboxylic acid cycle > succinate dehydrogenase complex > components > component SDH7 (1)

Cellular respiration > tricarboxylic acid cycle > succinate dehydrogenase complex > components > flavoprotein component SDH1 (2):
SEGI_34747, SEGI_23998

Cellular respiration > tricarboxylic acid cycle > succinate dehydrogenase complex > components > iron-sulphur component SDH2 (1):
SEGI_07008

Cellular respiration > tricarboxylic acid cycle > succinate dehydrogenase complex > components > membrane-anchor component SDH3 (1):
SEGI_33407

Cellular respiration > tricarboxylic acid cycle > succinate dehydrogenase complex > components > component SDH5 (2):
SEGI_20825, SEGI_22288

Cellular respiration > tricarboxylic acid cycle > succinate dehydrogenase complex > components > component SDH6 (1):
SEGI_09212

Cellular respiration > tricarboxylic acid cycle > succinate dehydrogenase complex > components > component SDH7 (1):
SEGI_14877
